Organism: Mus musculus
Source: Rat Genome Database disease ontology annotations
Evidence codes: ISO sequence orthology

Genes annotated directly (1):
- Vps37a (vacuolar protein sorting 37A): ISO from OMIM; ISO from ClinVar PMID:16199547

Disease: hereditary spastic paraplegia 53
A hereditary spastic paraplegia that has material basis in mutation in the VPS37A gene on chromosome 8p22.
Identifier: DOID:0110805
Synonyms: autosomal recessive spastic paraplegia 53; autosomal recessive spastic paraplegia type 53; SPG53
Parent terms: is a autosomal recessive disease; is a hereditary spastic paraplegia
